Organism: Vibrio hepatarius. Proteins placed by automatic annotation (unreviewed entries).

Member: D-alanine--D-alanine ligase (EC 6.3.2.4). Genes: ddl (AKJ31_03335, A0A0M0I512)
  2 D-alanine + ATP = D-alanyl-D-alanine + ADP + phosphate + H(+) [RHEA:11224]
Member: UDP-N-acetylmuramate dehydrogenase (EC 1.3.1.98). Genes: murB (AKJ31_15580, A0A0M0HXV2)
  UDP-N-acetyl-alpha-D-muramate + NADP(+) = UDP-N-acetyl-3-O-(1-carboxyvinyl)-alpha-D-glucosamine + NADPH + H(+) [RHEA:12248]
Member: glutamate racemase (EC 5.1.1.3). Genes: murI (AKJ31_19465, A0A0M0HWJ3)
  L-glutamate = D-glutamate [RHEA:12813]
Member: UDP-N-acetylmuramoyl-L-alanine--D-glutamate ligase (EC 6.3.2.9). Genes: murD (AKJ31_10095, A0A0M0I0Y2)
  UDP-N-acetyl-alpha-D-muramoyl-L-alanine + D-glutamate + ATP = UDP-N-acetyl-alpha-D-muramoyl-L-alanyl-D-glutamate + ADP + phosphate + H(+) [RHEA:16429]
Member: UDP-N-acetylglucosamine 1-carboxyvinyltransferase (EC 2.5.1.7). Genes: murA (AKJ31_09285, A0A0M0I198)
  phosphoenolpyruvate + UDP-N-acetyl-alpha-D-glucosamine = UDP-N-acetyl-3-O-(1-carboxyvinyl)-alpha-D-glucosamine + phosphate [RHEA:18681]
Member: UDP-N-acetylmuramate--L-alanine ligase (EC 6.3.2.8). Genes: murC (AKJ31_10080, A0A0M0I0A4)
  UDP-N-acetyl-alpha-D-muramate + L-alanine + ATP = UDP-N-acetyl-alpha-D-muramoyl-L-alanine + ADP + phosphate + H(+) [RHEA:23372]
Member: UDP-N-acetylmuramoyl-L-alanyl-D-glutamate--2,6-diaminopimelate ligase (EC 6.3.2.13). Genes: murE (AKJ31_10110, A0A0M0I0C2)
  UDP-N-acetyl-alpha-D-muramoyl-L-alanyl-D-glutamate + meso-2,6-diaminopimelate + ATP = UDP-N-acetyl-alpha-D-muramoyl-L-alanyl-gamma-D-glutamyl-meso-2,6-diaminopimelate + ADP + phosphate + H(+) [RHEA:23676]
Member: peptidoglycan glycosyltransferase (EC 2.4.99.28). Genes: AKJ31_16355 (A0A0M0HWV6), mrdB (AKJ31_12285, A0A0M0HZK5), ftsW (AKJ31_10090, A0A0M0I0A7), AKJ31_08585 (A0A0M0I0W1), mtgA (AKJ31_04405, A0A0M0I715)
  [GlcNAc-(1->4)-Mur2Ac(oyl-L-Ala-gamma-D-Glu-L-Lys-D-Ala-D-Ala)](n)-di-trans,octa-cis-undecaprenyl diphosphate + beta-D-GlcNAc-(1->4)-Mur2Ac(oyl-L-Ala-gamma-D-Glu-L-Lys-D-Ala-D-Ala)-di-trans,octa-cis-undecaprenyl diphosphate = [GlcNAc-(1->4)-Mur2Ac(oyl-L-Ala-gamma-D-Glu-L-Lys-D-Ala-D-Ala)](n+1)-di-trans,octa-cis-undecaprenyl diphosphate + di-trans,octa-cis-undecaprenyl diphosphate + H(+) [RHEA:23708]
Member: UDP-N-acetylmuramoyl-tripeptide--D-alanyl-D-alanine ligase (EC 6.3.2.10). Genes: murF (AKJ31_10105, A0A0M0I0A9)
  D-alanyl-D-alanine + UDP-N-acetyl-alpha-D-muramoyl-L-alanyl-gamma-D-glutamyl-meso-2,6-diaminopimelate + ATP = UDP-N-acetyl-alpha-D-muramoyl-L-alanyl-gamma-D-glutamyl-meso-2,6-diaminopimeloyl-D-alanyl-D-alanine + ADP + phosphate + H(+) [RHEA:28374]
Member: phospho-N-acetylmuramoyl-pentapeptide-transferase (EC 2.7.8.13). Genes: mraY (AKJ31_10100, A0A0M0I1I3)
  UDP-N-acetyl-alpha-D-muramoyl-L-alanyl-gamma-D-glutamyl-meso-2,6-diaminopimeloyl-D-alanyl-D-alanine + di-trans,octa-cis-undecaprenyl phosphate = di-trans,octa-cis-undecaprenyl diphospho-N-acetyl-alpha-D-muramoyl-L-alanyl-D-glutamyl-meso-2,6-diaminopimeloyl-D-alanyl-D-alanine + UMP [RHEA:28386]
Member: undecaprenyldiphospho-muramoylpentapeptide beta-N-acetylglucosaminyltransferase (EC 2.4.1.227). Genes: murG (AKJ31_10085, A0A0M0I0B7)
  di-trans,octa-cis-undecaprenyl diphospho-N-acetyl-alpha-D-muramoyl-L-alanyl-D-glutamyl-meso-2,6-diaminopimeloyl-D-alanyl-D-alanine + UDP-N-acetyl-alpha-D-glucosamine = di-trans,octa-cis-undecaprenyl diphospho-[N-acetyl-alpha-D-glucosaminyl-(1->4)]-N-acetyl-alpha-D-muramoyl-L-alanyl-D-glutamyl-meso-2,6-diaminopimeloyl-D-alanyl-D-alanine + UDP + H(+) [RHEA:31227]
Other members. Genes: AKJ31_21870 (A0A0M0HSX8), murJ (AKJ31_16690, A0A0M0HXY8), AKJ31_12275 (A0A0M0HYY1), AKJ31_11440 (A0A0M0HZJ0), mrdA (AKJ31_12290, A0A0M0I067), ftsI (AKJ31_10115, A0A0M0I0B3), AKJ31_07420 (A0A0M0I303), AKJ31_01365 (A0A0M0I421)

Pathway: peptidoglycan biosynthesis (cell wall biogenesis) in Vibrio hepatarius.
